# Lipid metabolism > glycerolipid biosynthesis > phosphatidate > endoplasmic reticulum phosphatidate biosynthesis > lysophosphatidate acyltransferase (LPAT)

Organism: Setaria italica
Source: MapMan bin assignment (PLAZA 5.0)

Genes assigned to this bin (4):
- Seita.8G207900
- Seita.3G188000
- Seita.5G340900
- Seita.3G350900

Identifier: 5.2.1.2.4
Parent bin: Lipid metabolism > glycerolipid biosynthesis > phosphatidate > endoplasmic reticulum phosphatidate biosynthesis
